IMP biosynthesis via de novo pathway in Pontibacter korlensis

Class: Purine metabolism. Proteins placed by automatic annotation (unreviewed entries).

Sub-pathway: IMP from 5-formamido-1-(5-phospho-D-ribosyl)imidazole-4-carboxamide
Step 1 of 1: IMP cyclohydrolase (EC 3.5.4.10); phosphoribosylaminoimidazolecarboxamide formyltransferase (EC 2.1.2.3). Genes: purH (PKOR_07705, A0A0E3UW34)
  IMP + H2O = 5-formamido-1-(5-phospho-D-ribosyl)imidazole-4-carboxamide [RHEA:18445]
  (6R)-10-formyltetrahydrofolate + 5-amino-1-(5-phospho-beta-D-ribosyl)imidazole-4-carboxamide = 5-formamido-1-(5-phospho-D-ribosyl)imidazole-4-carboxamide + (6S)-5,6,7,8-tetrahydrofolate [RHEA:22192]

Sub-pathway: N(1)-(5-phospho-D-ribosyl)glycinamide from 5-phospho-alpha-D-ribose 1-diphosphate
Step 2 of 2: phosphoribosylamine--glycine ligase (EC 6.3.4.13). Genes: purD (PKOR_09225, A0A0E3ZDK9)
  5-phospho-beta-D-ribosylamine + glycine + ATP = N(1)-(5-phospho-beta-D-ribosyl)glycinamide + ADP + phosphate + H(+) [RHEA:17453]

Sub-pathway: N(2)-formyl-N(1)-(5-phospho-D-ribosyl)glycinamide from N(1)-(5-phospho-D-ribosyl)glycinamide (10-formyl THF route)
Step 1 of 1: phosphoribosylglycinamide formyltransferase 1 (EC 2.1.2.2). Genes: purN (PKOR_07710, A0A0E3ZEK1)
  N(1)-(5-phospho-beta-D-ribosyl)glycinamide + (6R)-10-formyltetrahydrofolate = N(2)-formyl-N(1)-(5-phospho-beta-D-ribosyl)glycinamide + (6S)-5,6,7,8-tetrahydrofolate + H(+) [RHEA:15053]

Sub-pathway: 5-amino-1-(5-phospho-D-ribosyl)imidazole from N(2)-formyl-N(1)-(5-phospho-D-ribosyl)glycinamide
Step 1 of 2: phosphoribosylformylglycinamidine synthase (EC 6.3.5.3). Genes: purL (PKOR_14505, A0A0E3ZF19)
  N(2)-formyl-N(1)-(5-phospho-beta-D-ribosyl)glycinamide + L-glutamine + ATP + H2O = 2-formamido-N(1)-(5-O-phospho-beta-D-ribosyl)acetamidine + L-glutamate + ADP + phosphate + H(+) [RHEA:17129]
Step 2 of 2: phosphoribosylformylglycinamidine cyclo-ligase (EC 6.3.3.1). Genes: PKOR_06760 (A0A0E3ZD51)
  2-formamido-N(1)-(5-O-phospho-beta-D-ribosyl)acetamidine + ATP = 5-amino-1-(5-phospho-beta-D-ribosyl)imidazole + ADP + phosphate + H(+) [RHEA:23032]

Sub-pathway: 5-amino-1-(5-phospho-D-ribosyl)imidazole-4-carboxylate from 5-amino-1-(5-phospho-D-ribosyl)imidazole (N5-CAIR route)
Step 1 of 2: 5-(carboxyamino)imidazole ribonucleotide synthase (EC 6.3.4.18). Genes: purK (PKOR_01040, A0A0E3UVN5)
  5-amino-1-(5-phospho-beta-D-ribosyl)imidazole + hydrogencarbonate + ATP = 5-carboxyamino-1-(5-phospho-D-ribosyl)imidazole + ADP + phosphate + 2 H(+) [RHEA:19317]
Step 2 of 2: 5-(carboxyamino)imidazole ribonucleotide mutase (EC 5.4.99.18). Genes: purE (PKOR_01035, A0A0E3ZCQ2)
  5-carboxyamino-1-(5-phospho-D-ribosyl)imidazole + H(+) = 5-amino-1-(5-phospho-D-ribosyl)imidazole-4-carboxylate [RHEA:13193]

Sub-pathway: 5-amino-1-(5-phospho-D-ribosyl)imidazole-4-carboxamide from 5-amino-1-(5-phospho-D-ribosyl)imidazole-4-carboxylate
Step 1 of 2: phosphoribosylaminoimidazolesuccinocarboxamide synthase (EC 6.3.2.6). Genes: purC (PKOR_21605, A0A0E3ZI75)
  5-amino-1-(5-phospho-D-ribosyl)imidazole-4-carboxylate + L-aspartate + ATP = (2S)-2-[5-amino-1-(5-phospho-beta-D-ribosyl)imidazole-4-carboxamido]succinate + ADP + phosphate + 2 H(+) [RHEA:22628]
Step 2 of 2: adenylosuccinate lyase (EC 4.3.2.2). Genes: PKOR_11245 (A0A0E3ZE67)
  (2S)-2-[5-amino-1-(5-phospho-beta-D-ribosyl)imidazole-4-carboxamido]succinate = 5-amino-1-(5-phospho-beta-D-ribosyl)imidazole-4-carboxamide + fumarate [RHEA:23920]
  N(6)-(1,2-dicarboxyethyl)-AMP = fumarate + AMP [RHEA:16853]
